MapMan bin: Protein modification > phosphorylation > CMGC protein kinase superfamily > CDK protein kinase families > protein kinase (CDK9)
Species: Trochodendron aralioides
Database: MapMan bin assignment (PLAZA 5.0)
Identifier: 18.4.3.1.8
Parent bin: Protein modification > phosphorylation > CMGC protein kinase superfamily > CDK protein kinase families

Genes assigned to this bin (14):
TAR362G0789, TAR365G1129, TAR371G0658, TAR374G0194, TAR376G1168, TAR381G0006, TAR622G0037, TAR624G0685, TAR627G0652, TAR628G0942, TAR629G0967, TAR629G2796, TAR633G1131, TAR636G2801
